MapMan bin: Secondary metabolism > phenolics > flavonoid biosynthesis > aurones
Species: Beta vulgaris subsp. vulgaris
Database: MapMan bin assignment (MapMan store resource 534)
Identifier: 9.2.2.8
Parent bin: Secondary metabolism > phenolics > flavonoid biosynthesis
Child terms with annotated genes: Secondary metabolism > phenolics > flavonoid biosynthesis > aurones > aureusidin synthase (10)

Secondary metabolism > phenolics > flavonoid biosynthesis > aurones > aureusidin synthase (10):
- bv6_136670_zqxa
- bv6_136680_juie
- bv6_136690_fscn
- bv8_183760_kezf
- bv8_183770_ezfz
- bv8_183810_zcfp
- bv8_183840_ygjh
- bv8_183850_oohj
- bv8_183870_dzpu
- bv8_183910_sjpm
